# Cobalamin transport and metabolism - Rosistilla carotiformis
KEGG pathway rcf04980
Organism: Rosistilla carotiformis (Prokaryotes > Bacteria > Planctomycetota > Rosistilla)
Projected from a reference pathway through KEGG orthologs, so not all of it need apply to this organism.
Only part of this genome's gene assignments is listed here.
Class: Organismal Systems > Digestive system

## Interactions and regulation (reference wiring, genes placed by orthology)
* yvqK activates Cob(II)alamin by binding.

## Genes
* metH (Poly24_15740): Methionine synthase [K00548; EC 2.1.1.13]
* yvqK (Poly24_04750): Cob(I)yrinic acid a,c-diamide adenosyltransferase [K00798; EC 2.5.1.17]
